Organism: Rhodnius prolixus. Proteins placed by automatic annotation (unreviewed entries).

Member: glycerol-3-phosphate dehydrogenase (NAD(+)) (EC 1.1.1.8). Genes: R4FM87, RPRC005747 (T1HNX3), RPRC006715 (T1HRP5)
  sn-glycerol 3-phosphate + NAD(+) = dihydroxyacetone phosphate + NADH + H(+) [RHEA:11092]

Pathway: alpha-glycerophosphate cycle (phospholipid metabolism) in Rhodnius prolixus.
